MapMan bin: Protein homeostasis > ubiquitin-proteasome system > membrane-associated protein degradation > ER-associated protein degradation (ERAD) > substrate processing > ubiquitin-binding adaptor (UFD3)
Species: Davidia involucrata
Database: MapMan bin assignment (PLAZA 5.0)
Identifier: 19.2.4.2.3.2
Parent bin: Protein homeostasis > ubiquitin-proteasome system > membrane-associated protein degradation > ER-associated protein degradation (ERAD) > substrate processing

Genes assigned to this bin (1):
- Dinv23556
